Na+-translocating Fd:NADH oxidoreductase in Methanococcoides burtonii DSM 6242

Genome GCF_000013725.1 (Euryarchaeota); 6 of 6 orthologous groups present.

- RnfA, Na+-translocating ferredoxin:NAD+ oxidoreductase RNF, RnfA subunit (COG4657; EC 7.2.1.2): MBUR_RS07115 (WP_011499440.1, 196 aa)
- RnfB, Na+-translocating ferredoxin:NAD+ oxidoreductase RNF, RnfB subunit (COG2878; EC 7.2.1.2): MBUR_RS07110 (WP_011499439.1, 265 aa)
- RnfC, Na+-translocating ferredoxin:NAD+ oxidoreductase  RNF, RnfC subunit (COG4656; EC 7.2.1.2): MBUR_RS01440 (WP_011498451.1, 340 aa), MBUR_RS07135 (WP_011499444.1, 453 aa)
- RnfD, Na+-translocating ferredoxin:NAD+ oxidoreductase  RNF, RnfD subunit (COG4658; EC 7.2.1.2): MBUR_RS07130 (WP_011499443.1, 309 aa)
- RnfE, Na+-translocating ferredoxin:NAD+ oxidoreductase  RNF, RnfE subunit (COG4660; EC 7.2.1.2): MBUR_RS07120 (WP_011499441.1, 203 aa)
- RnfG, Na+-translocating ferredoxin:NAD+ oxidoreductase RNF, RnfG subunit (COG4659; EC 7.2.1.2): MBUR_RS07125 (WP_011499442.1, 190 aa)
